Organism: Mus musculus (translated from human by orthology)
Modification: phosphorylation

Substrates and sites (the sources may list a subunit or partner of the modifying enzyme):
- Arhgef2: Ser143 [dbPTM; PMID 15827085]; Ser885 [HPRD, PhosphoSite, phosphoELM]
- Crtc1: Ser215 [PhosphoSite, Sparser; PMID 34125184]
- Ctnnb1: Ser675 [HPRD, PhosphoSite, REACH, SIGNOR, Sparser, phosphoELM; PMID 22173096, 23543898, 25335797, 25560280, 26068882, 28007610, 29207896, 29330094, 29399291, 30755582, 30897078, 33914026]
- Esr1: Ser309 [SIGNOR; PMID 26554417]
- Fh: Ser43 [PhosphoSite, REACH, SIGNOR, Sparser; PMID 30683654]
- Itgb1bp1: Ser10 [PhosphoSite, REACH, Sparser; PMID 32005669]
- Itgb5: Ser759 [SIGNOR; PMID 20507994]; Ser762 [SIGNOR; PMID 20507994]
- Limk1: Thr508 [PhosphoSite, REACH, RLIMS-P, Sparser; PMID 16641196, 28007610, 32331276]
- Myl12b: Ser20 [PhosphoSite]
- Pacsin1: Ser343 [SIGNOR; PMID 22371566]
- [this protein]: Ser99 [HPRD, KEA, PhosphoSite, phosphoELM; PMID 17192257]; Ser104 [HPRD, KEA, PhosphoSite, phosphoELM; PMID 17192257, 18691976]; Ser148 [HPRD, KEA, PhosphoSite, phosphoELM; PMID 17192257, 18691976, 19651622, 20068231]; Ser181 [HPRD, KEA, PhosphoSite, phosphoELM; PMID 17322306, 18452278, 18669648, 18691976, 18707149, 19651622, 20068231, 17192257]; Thr207 [HPRD, KEA, PhosphoSite, phosphoELM; PMID 17192257, 18212344, 18691976]; Ser257 [HPRD, KEA, PhosphoSite; PMID 17192257, 18691976]; Ser293 [HPRD, KEA, PhosphoSite, phosphoELM; PMID 17192257, 18691976, 20068231]; Ser476 [HPRD, KEA, PhosphoSite, RLIMS-P, SIGNOR, Sparser, phosphoELM; PMID 15345747, 11668177, 20926745, 26598620, 30206161]; Thr480 [HPRD, KEA, PhosphoSite, phosphoELM; PMID 17192257, 18669648, 18691976, 20068231]
- Pparg: Ser273 [PhosphoSite, Sparser; PMID 34431242]
- Pxn: Ser272 [PhosphoSite, REACH, SIGNOR, Sparser; PMID 20406887, 26598620]
- Ran: Ser135 [HPRD, PhosphoSite, REACH, SIGNOR; PMID 20805321, 22960742, 23162738]
- Snai2: Ser159 [PhosphoSite, RLIMS-P, SIGNOR; PMID 29849120]; Ser255 [PhosphoSite, SIGNOR; PMID 29849120]
- Stmn2: Ser50 [PhosphoSite, Sparser; PMID 32549768]
- Th: Ser40 [PhosphoSite, REACH; PMID 34238765]
- Wasl: Ser480 [PhosphoSite, REACH; PMID 29100370]; Ser481 [PhosphoSite, REACH; PMID 29100370]

Enzyme: Pak4
Protein name: Serine/threonine-protein kinase PAK 4